7-cyano-7-deazaguanine biosynthesis in Aurantiacibacter atlanticus

Class: Purine metabolism. Proteins placed by automatic annotation (unreviewed entries).

Member: 7-carboxy-7-deazaguanine synthase (EC 4.3.99.3). Genes: queE (CP97_12500, A0A0H4VZT8)
  6-carboxy-5,6,7,8-tetrahydropterin + H(+) = 7-carboxy-7-carbaguanine + NH4(+) [RHEA:27974]
Member: 7-cyano-7-deazaguanine synthase (EC 6.3.4.20). Genes: queC (CP97_02845, A0A0H4VEG0)
  7-carboxy-7-carbaguanine + NH4(+) + 2 ATP = 7-cyano-7-carbaguanine + 2 AMP + 2 diphosphate + 2 H(+) [RHEA:27982]
